One subsystem of EMBL GEMs Meiothermus timidus DSM 17022, a genome-scale metabolic model of Meiothermus timidus DSM 17022: 23 reactions and 22 genes.
The model file names no subsystems; reactions are grouped by the subsystem or pathway that their identifiers have in BiGG, VMH, KEGG or MetaCyc, so a group may be only a fragment of its pathway.

1. Adenylosuccinate synthase, EC 6.3.4.4
   L-Aspartate + GTP + IMP → N6-(1,2-Dicarboxyethyl)-AMP + GDP + 2 H+ + Phosphate  (cytosol)
   Genes: WP_018467560.1

2. Adenylsuccinate lyase, EC 4.3.2.2
   N6-(1,2-Dicarboxyethyl)-AMP ⇌ AMP + Fumarate  (cytosol)
   Genes: WP_018467668.1

3. Adenylosuccinate lyase, EC 4.3.2.2
   (S)-2-[5-Amino-1-(5-phospho-D-ribosyl)imidazole-4-carboxamido]succinate ⇌ 5-Amino-1-(5-Phospho-D-ribosyl)imidazole-4-carboxamide + Fumarate  (cytosol)
   Genes: WP_018467668.1

4. Phosphoribosylaminoimidazolecarboxamide formyltransferase, EC 2.1.2.3
   10-Formyltetrahydrofolate + 5-Amino-1-(5-Phospho-D-ribosyl)imidazole-4-carboxamide ⇌ 5-Formamido-1-(5-phospho-D-ribosyl)imidazole-4-carboxamide + 5,6,7,8-Tetrahydrofolate  (cytosol)
   Genes: WP_018465909.1

5. IMP cyclohydrolase, EC 3.5.4.10
   H2O + IMP ⇌ 5-Formamido-1-(5-phospho-D-ribosyl)imidazole-4-carboxamide  (cytosol)
   Genes: WP_018465909.1

6. Phosphoribosylglycinamide formyltransferase, EC 2.1.2.2
   10-Formyltetrahydrofolate + N1-(5-Phospho-D-ribosyl)glycinamide ⇌ N2-Formyl-N1-(5-phospho-D-ribosyl)glycinamide + H+ + 5,6,7,8-Tetrahydrofolate  (cytosol)
   Genes: WP_018465572.1

7. Phosphoribosylformylglycinamidine synthase, EC 6.3.5.3
   ATP + N2-Formyl-N1-(5-phospho-D-ribosyl)glycinamide + L-Glutamine + H2O → ADP + 2-(Formamido)-N1-(5-phospho-D-ribosyl)acetamidine + L-Glutamate + H+ + Phosphate  (cytosol)
   Genes: WP_018467663.1 or WP_018467665.1

8. Phosphoribosylaminoimidazole synthase, EC 6.3.3.1
   ATP + 2-(Formamido)-N1-(5-phospho-D-ribosyl)acetamidine → ADP + 5-amino-1-(5-phospho-D-ribosyl)imidazole + 2 H+ + Phosphate  (cytosol)
   Genes: WP_018467629.1

9. Aspartate carbamoyltransferase, EC 2.1.3.2
   L-Aspartate + Carbamoyl phosphate → N-Carbamoyl-L-aspartate + H+ + Phosphate  (cytosol)
   Genes: WP_052606016.1

10. Dihydroorotase, EC 3.5.2.3
   (S)-Dihydroorotate + H2O ⇌ N-Carbamoyl-L-aspartate + H+  (cytosol)
   Genes: WP_018465745.1

11. CTP synthase (glutamine), EC 6.3.4.2
   ATP + L-Glutamine + H2O + UTP → ADP + CTP + L-Glutamate + 2 H+ + Phosphate  (cytosol)
   Genes: WP_026234701.1

12. Dihydoorotic acid dehydrogenase (quinone8)
   (S)-Dihydroorotate + Ubiquinone-8 → Orotate + Ubiquinol-8  (cytosol)
   Genes: WP_018465744.1

13. Orotate phosphoribosyltransferase, EC 2.4.2.10
   Orotidine 5'-phosphate + Diphosphate ⇌ Orotate + 5-Phospho-alpha-D-ribose 1-diphosphate  (cytosol)
   Genes: WP_018467096.1

14. Glutamine phosphoribosyldiphosphate amidotransferase, EC 2.4.2.14
   L-Glutamine + H2O + 5-Phospho-alpha-D-ribose 1-diphosphate → L-Glutamate + Diphosphate + 5-Phospho-beta-D-ribosylamine  (cytosol)
   Genes: WP_018465442.1 or WP_084785011.1

15. Phosphoribosylglycinamide synthase, EC 6.3.4.13
   ATP + Glycine + 5-Phospho-beta-D-ribosylamine ⇌ ADP + N1-(5-Phospho-D-ribosyl)glycinamide + H+ + Phosphate  (cytosol)
   Genes: WP_018467259.1

16. Dihydroorotic acid (menaquinone-8)
   (S)-Dihydroorotate + Menaquinone 8 → Menaquinol 8 + Orotate  (cytosol)
   Genes: WP_018465744.1

17. Dihydoorotic acid dehydrogenase  irreversible, EC 1.3.99.11
   (S)-Dihydroorotate + O2 → Hydrogen peroxide + Orotate  (cytosol)
   Genes: WP_018465744.1

18. IMP dehydrogenase, EC 1.1.1.205
   H2O + IMP + NAD+ → H+ + NADH + Xanthosine 5'-phosphate  (cytosol)
   Genes: WP_018466474.1 or WP_026234516.1

19. GMP synthase, EC 6.3.5.2
   ATP + Ammonium + Xanthosine 5'-phosphate → AMP + GMP + 2 H+ + Diphosphate  (cytosol)
   Genes: WP_018465914.1 or WP_018467568.1

20. Guanylate kinase  GMPdATP, EC 2.7.4.8
   DATP + GMP ⇌ DADP + GDP  (cytosol)
   Genes: WP_026234563.1

21. GMP synthase, EC 6.3.5.2
   ATP + L-Glutamine + H2O + Xanthosine 5'-phosphate → AMP + L-Glutamate + GMP + 2 H+ + Diphosphate  (cytosol)
   Genes: WP_018465914.1 or WP_018467568.1

22. Orotidine-5'-phosphate decarboxylase, EC 4.1.1.23
   H+ + Orotidine 5'-phosphate → CO2 + UMP  (cytosol)
   Genes: WP_018467094.1

23. Phosphoribosylaminoimidazolesuccinocarboxamide synthase, EC 6.3.2.6
   5-amino-1-(5-phospho-D-ribosyl)imidazole-4-carboxylate + L-Aspartate + ATP → (S)-2-[5-Amino-1-(5-phospho-D-ribosyl)imidazole-4-carboxamido]succinate + ADP + H+ + Phosphate  (cytosol)
   Genes: WP_026234923.1

Genes: WP_018467668.1, WP_018467560.1, WP_018465909.1, WP_052606016.1, WP_026234701.1, WP_018465744.1, WP_018465745.1, WP_018465572.1, WP_026234563.1, WP_018465442.1, WP_084785011.1, WP_018465914.1, WP_018467568.1, WP_018466474.1, WP_026234516.1, WP_018467094.1, WP_018467096.1, WP_018467259.1, WP_018467629.1, WP_026234923.1, WP_018467663.1, WP_018467665.1

Subsystem: Purine and Pyrimidine Biosynthesis